Pathway: Glycolysis / Gluconeogenesis - Natronosporangium hydrolyticum
KEGG pathway nhy00010
Organism: Natronosporangium hydrolyticum (Prokaryotes > Bacteria > Actinomycetota > Natronosporangium)
Genes are placed on KEGG's reference pathway by orthology. The organism may not use every step.
Class: Metabolism > Carbohydrate metabolism

Glycolysis is the process of converting glucose into pyruvate and generating small amounts of ATP (energy) and NADH (reducing power). It is a central pathway that produces important precursor metabolites: six-carbon compounds of glucose-6P and fructose-6P and three-carbon compounds of glycerone-P, glyceraldehyde-3P, glycerate-3P, phosphoenolpyruvate, and pyruvate. Acetyl-CoA, another important precursor metabolite, is produced by oxidative decarboxylation of pyruvate. When the enzyme genes of this pathway are examined in completely sequenced genomes, the reaction steps of three-carbon compounds from glycerone-P to pyruvate form a conserved core module, which is found in almost all organisms and which sometimes contains operon structures in bacterial genomes. Gluconeogenesis is a synthesis pathway of glucose from noncarbohydrate precursors. It is essentially a reversal of glycolysis with minor variations of alternative paths.

Glycolysis (Embden-Meyerhof pathway), glucose => pyruvate (module M00001, complete in this genome):
Step 1: alpha-D-Glucose => alpha-D-Glucose 6-phosphate. ATP + alpha-D-Glucose <=> ADP + alpha-D-Glucose 6-phosphate (R01786, EC 2.7.1.2). Catalysed by glucokinase: JQS43_19295, JQS43_07955, JQS43_10370.
Step 2: alpha-D-Glucose 6-phosphate <=> D-Fructose 6-phosphate (R13199, EC 5.3.1.9). Catalysed by glucose-6-phosphate isomerase: JQS43_14730.
Step 3: D-Fructose 6-phosphate => D-Fructose 1,6-bisphosphate. ATP + D-Fructose 6-phosphate <=> ADP + D-Fructose 1,6-bisphosphate (R00756, EC 2.7.1.11). Catalysed by ATP-dependent phosphofructokinase / diphosphate-dependent phosphofructokinase: JQS43_08005.
Step 4: D-Fructose 1,6-bisphosphate <=> Glycerone phosphate + D-Glyceraldehyde 3-phosphate (R01068, EC 4.1.2.13). Catalysed by fructose-bisphosphate aldolase, class I: JQS43_01770; fructose-bisphosphate aldolase, class II: fbaA (JQS43_24835).
Step 5: Glycerone phosphate <=> D-Glyceraldehyde 3-phosphate. D-Glyceraldehyde 3-phosphate <=> Glycerone phosphate (R01015, EC 5.3.1.1). Catalysed by triosephosphate isomerase (TIM): JQS43_14815.
Step 6: D-Glyceraldehyde 3-phosphate <=> 3-Phospho-D-glyceroyl phosphate. D-Glyceraldehyde 3-phosphate + Orthophosphate + NAD+ <=> 3-Phospho-D-glyceroyl phosphate + NADH + H+ (R01061, EC 1.2.1.12). Catalysed by glyceraldehyde 3-phosphate dehydrogenase (phosphorylating): gap (JQS43_14825), JQS43_16845.
Step 7: 3-Phospho-D-glyceroyl phosphate <=> 3-Phospho-D-glycerate. ATP + 3-Phospho-D-glycerate <=> ADP + 3-Phospho-D-glyceroyl phosphate (R01512, EC 2.7.2.3). Catalysed by phosphoglycerate kinase: JQS43_14820.
Step 8: 3-Phospho-D-glycerate <=> 2-Phospho-D-glycerate. 2-Phospho-D-glycerate <=> 3-Phospho-D-glycerate (R01518, EC 5.4.2.11). Catalysed by 2,3-bisphosphoglycerate-dependent phosphoglycerate mutase: JQS43_23935.
Step 9: 2-Phospho-D-glycerate <=> Phosphoenolpyruvate. 2-Phospho-D-glycerate <=> Phosphoenolpyruvate + H2O (R00658, EC 4.2.1.11). Catalysed by enolase 1/2/3: eno (JQS43_22590).
Step 10: Phosphoenolpyruvate => Pyruvate. ATP + Pyruvate <=> ADP + Phosphoenolpyruvate (R00200, EC 2.7.1.40). Catalysed by pyruvate kinase: pyk (JQS43_08960).

Gluconeogenesis, oxaloacetate => fructose-6P (module M00003, complete in this genome):
Step 1: Oxaloacetate => Phosphoenolpyruvate. GTP + Oxaloacetate <=> GDP + Phosphoenolpyruvate + CO2 (R00431, EC 4.1.1.32). Catalysed by phosphoenolpyruvate carboxykinase (GTP): JQS43_02620. Alternatively: ITP + Oxaloacetate <=> IDP + Phosphoenolpyruvate + CO2 (R00726, EC 4.1.1.32). Catalysed by phosphoenolpyruvate carboxykinase (GTP): JQS43_02620.
Step 2: Phosphoenolpyruvate <=> 2-Phospho-D-glycerate. Reaction R00658 (eno), as in step 9 of module M00001.
Step 3: 2-Phospho-D-glycerate <=> 3-Phospho-D-glycerate. Reaction R01518 (JQS43_23935), as in step 8 of module M00001.
Step 4: 3-Phospho-D-glycerate <=> 3-Phospho-D-glyceroyl phosphate. Reaction R01512 (JQS43_14820), as in step 7 of module M00001.
Step 5: 3-Phospho-D-glyceroyl phosphate <=> D-Glyceraldehyde 3-phosphate. Reaction R01061 (gap, JQS43_16845), as in step 6 of module M00001.
Step 6: D-Glyceraldehyde 3-phosphate <=> Glycerone phosphate. Reaction R01015 (JQS43_14815), as in step 5 of module M00001.
Step 7: Glycerone phosphate + D-Glyceraldehyde 3-phosphate <=> D-Fructose 1,6-bisphosphate. Reaction R01068 (JQS43_01770, fbaA), as in step 4 of module M00001.
Step 8: D-Fructose 1,6-bisphosphate => D-Fructose 6-phosphate. D-Fructose 1,6-bisphosphate + H2O <=> D-Fructose 6-phosphate + Orthophosphate (R00762, EC 3.1.3.11). Catalysed by fructose-1,6-bisphosphatase II: glpX (JQS43_02665).

Pyruvate oxidation, pyruvate => acetyl-CoA (module M00307, complete in this genome):
Step 1: Pyruvate + Thiamin diphosphate => 2-(alpha-Hydroxyethyl)thiamine diphosphate. Pyruvate + Thiamin diphosphate <=> 2-(alpha-Hydroxyethyl)thiamine diphosphate + CO2 (R00014, EC 1.2.4.1). Catalysed by pyruvate dehydrogenase E1 component subunit beta: JQS43_18875; pyruvate dehydrogenase E1 component: aceE (JQS43_16995).
Step 2: 2-(alpha-Hydroxyethyl)thiamine diphosphate + Enzyme N6-(lipoyl)lysine <=> [Dihydrolipoyllysine-residue acetyltransferase] S-acetyldihydrolipoyllysine + Thiamin diphosphate (R03270, EC 1.2.4.1). Catalysed by pyruvate dehydrogenase E1 component subunit beta: JQS43_18875; pyruvate dehydrogenase E1 component: aceE.
Step 3: [Dihydrolipoyllysine-residue acetyltransferase] S-acetyldihydrolipoyllysine <=> Acetyl-CoA + Enzyme N6-(dihydrolipoyl)lysine. Acetyl-CoA + Enzyme N6-(dihydrolipoyl)lysine <=> CoA + [Dihydrolipoyllysine-residue acetyltransferase] S-acetyldihydrolipoyllysine (R02569, EC 2.3.1.12). Catalysed by pyruvate dehydrogenase E2 component (dihydrolipoyllysine-residue acetyltransferase): sucB (JQS43_07815).
Alternative to steps 1-3: Pyruvate => Acetyl-CoA. Pyruvate + CoA + NAD+ <=> Acetyl-CoA + CO2 + NADH + H+ (R00209, EC 1.2.1.104). Catalysed by pyruvate dehydrogenase E1 component subunit beta: JQS43_18875; pyruvate dehydrogenase E1 component: aceE; dihydrolipoyl dehydrogenase: lpdA (JQS43_07820); pyruvate dehydrogenase E2 component (dihydrolipoyllysine-residue acetyltransferase): sucB. Alternatively: 2 Reduced ferredoxin + Acetyl-CoA + CO2 + 2 H+ <=> 2 Oxidized ferredoxin + Pyruvate + CoA (R01196, EC 1.2.7.11). Catalysed by 2-oxoglutarate/2-oxoacid ferredoxin oxidoreductase subunit alpha: JQS43_02170; 2-oxoglutarate/2-oxoacid ferredoxin oxidoreductase subunit beta: JQS43_02165.
Step 4: Enzyme N6-(dihydrolipoyl)lysine <=> Enzyme N6-(lipoyl)lysine. Enzyme N6-(dihydrolipoyl)lysine + NAD+ <=> Enzyme N6-(lipoyl)lysine + NADH + H+ (R07618, EC 1.8.1.4). Catalysed by dihydrolipoyl dehydrogenase: lpdA.

Further reactions:
alpha-D-Glucose <=> beta-D-Glucose (R01602, EC 5.1.3.3). Catalysed by aldose 1-epimerase: JQS43_23635.
beta-D-Glucose => beta-D-Glucose 6-phosphate. ATP + beta-D-Glucose <=> ADP + beta-D-Glucose 6-phosphate (R01600, EC 2.7.1.2). Catalysed by glucokinase: JQS43_19295, JQS43_07955, JQS43_10370.
alpha-D-Glucose 6-phosphate <=> beta-D-Glucose 6-phosphate (R02739, EC 5.3.1.9). Catalysed by glucose-6-phosphate isomerase: JQS43_14730.
alpha-D-Glucose 6-phosphate <=> beta-D-Fructose 6-phosphate (R02740, EC 5.3.1.9). Catalysed by glucose-6-phosphate isomerase: JQS43_14730.
D-Fructose 6-phosphate <=> D-Fructose 1,6-bisphosphate. Diphosphate + D-Fructose 6-phosphate <=> Orthophosphate + D-Fructose 1,6-bisphosphate (R00764, EC 2.7.1.90). Catalysed by ATP-dependent phosphofructokinase / diphosphate-dependent phosphofructokinase: JQS43_08005.
Pyruvate <=> Phosphoenolpyruvate. ATP + Pyruvate + Orthophosphate <=> AMP + Phosphoenolpyruvate + Diphosphate (R00206, EC 2.7.9.1). Catalysed by pyruvate, orthophosphate dikinase: JQS43_16195.
Acetyl-CoA => Acetate. ATP + Acetate + CoA <=> ADP + Acetyl-CoA + Orthophosphate (R00229, EC 6.2.1.13). Catalysed by acetate---CoA ligase (ADP-forming): JQS43_04705.
Acetate => Acetyl-CoA. ATP + Acetate + CoA <=> AMP + Diphosphate + Acetyl-CoA (R00235, EC 6.2.1.1). Catalysed by acetyl-CoA synthetase: acs (JQS43_22930).
Acetaldehyde <=> Acetate. Acetaldehyde + NAD+ + H2O <=> Acetate + NADH + H+ (R00710, EC 1.2.1.3). Catalysed by aldehyde dehydrogenase (NAD+): JQS43_15460, JQS43_03760, JQS43_06000.
Ethanol <=> Acetaldehyde. Ethanol + NAD+ <=> Acetaldehyde + NADH + H+ (R00754, EC 1.1.1.1). Catalysed by S-(hydroxymethyl)glutathione dehydrogenase / alcohol dehydrogenase: JQS43_15455; alcohol dehydrogenase, propanol-preferring: JQS43_22775.

Compounds on the reference map, across all species:
Pyruvate; Acetyl-CoA; D-Glucose; Acetate; Oxaloacetate; Thiamin diphosphate; Phosphoenolpyruvate; Acetaldehyde; D-Fructose 6-phosphate; D-Glucose 1-phosphate; Glycerone phosphate; D-Glyceraldehyde 3-phosphate; (S)-Lactate; 3-Phospho-D-glycerate; beta-D-Glucose; 3-Phospho-D-glyceroyl phosphate; alpha-D-Glucose; D-Fructose 1,6-bisphosphate; Ethanol; 2-Phospho-D-glycerate; alpha-D-Glucose 6-phosphate; 2,3-Bisphospho-D-glycerate; beta-D-Glucose 6-phosphate; Salicin; 2-(alpha-Hydroxyethyl)thiamine diphosphate; Arbutin; Arbutin 6-phosphate; Salicin 6-phosphate; Enzyme N6-(lipoyl)lysine; Enzyme N6-(dihydrolipoyl)lysine; [Dihydrolipoyllysine-residue acetyltransferase] S-acetyldihydrolipoyllysine

Modules complete in this genome:
Glycolysis, core module involving three-carbon compounds (M00002)
Gluconeogenesis, oxaloacetate => fructose-6P (M00003)
Glycolysis (Embden-Meyerhof pathway), glucose => pyruvate (M00001)
Pyruvate oxidation, pyruvate => acetyl-CoA (M00307)

Related pathways:
Citrate cycle (TCA cycle); Pentose phosphate pathway; Starch and sucrose metabolism; Pyruvate metabolism; Propanoate metabolism; Carbon fixation by Calvin cycle
